Folate biosynthesis in Fibrobacter intestinalis ATCC 43854
Subsystem of EMBL GEMs Fibrobacter intestinalis ATCC 43854, a genome-scale metabolic model of Fibrobacter intestinalis ATCC 43854. It holds 3 reactions and 1 gene.
The model file names no subsystems; reactions are grouped by the subsystem or pathway that their identifiers have in BiGG, VMH, KEGG or MetaCyc, so a group may be only a fragment of its pathway.

- Dihydroneopterin => Glycolaldehyde + 2 Amino 4 hydroxy 6 hydroxymethyl 7 8 dihydropteridine in the cytosol. Dihydroneopterin aldolase, no gene assigned.
- 4-Aminobenzoate + 2 Amino 4 hydroxy 6 hydroxymethyl 7 8 dihydropteridine => Dihydropteroate + H2O in the cytosol. Dihydropteroate synthase, encoded by WP_078775749.1.
- Chorismate + Ammonium => 4-amino-4-deoxychorismate + H2O in the cytosol. PABB (EC 2.6.1.85), no gene assigned.